Histidine metabolism - Allobaculum mucilyticum
KEGG pathway amuo00340
Organism: Allobaculum mucilyticum (Prokaryotes > Bacteria > other Bacillota > Allobaculum)
Genes are placed on KEGG's reference pathway by orthology. The organism may not use every step.
Class: Metabolism > Amino acid metabolism

Histidine biosynthesis, PRPP => histidine (module M00026, complete in this genome)
Step 1: 5-Phospho-alpha-D-ribose 1-diphosphate <=> 1-(5-Phospho-D-ribosyl)-ATP. 1-(5-Phospho-D-ribosyl)-ATP + Diphosphate <=> ATP + 5-Phospho-alpha-D-ribose 1-diphosphate (R01071, EC 2.4.2.17). Catalysed by ATP phosphoribosyltransferase: hisG (KWG62_01795); ATP phosphoribosyltransferase regulatory subunit: KWG62_01800.
Step 2: 1-(5-Phospho-D-ribosyl)-ATP => Phosphoribosyl-AMP. 1-(5-Phospho-D-ribosyl)-ATP + H2O <=> Phosphoribosyl-AMP + Diphosphate (R04035, EC 3.6.1.31). Catalysed by phosphoribosyl-ATP pyrophosphohydrolase: hisE (KWG62_01755).
Step 3: Phosphoribosyl-AMP => 5-(5-Phospho-D-ribosylaminoformimino)-1-(5-phosphoribosyl)-imidazole-4-carboxamide. Phosphoribosyl-AMP + H2O <=> 5-(5-Phospho-D-ribosylaminoformimino)-1-(5-phosphoribosyl)-imidazole-4-carboxamide (R04037, EC 3.5.4.19). Catalysed by phosphoribosyl-AMP cyclohydrolase: hisI (KWG62_01760).
Step 4: 5-(5-Phospho-D-ribosylaminoformimino)-1-(5-phosphoribosyl)-imidazole-4-carboxamide <=> N-(5'-Phospho-D-1'-ribulosylformimino)-5-amino-1-(5''-phospho-D-ribosyl)-4-imidazolecarboxamide (R04640, EC 5.3.1.16). Catalysed by phosphoribosylformimino-5-aminoimidazole carboxamide ribotide isomerase: hisA (KWG62_01770).
Step 5: N-(5'-Phospho-D-1'-ribulosylformimino)-5-amino-1-(5''-phospho-D-ribosyl)-4-imidazolecarboxamide => D-erythro-1-(Imidazol-4-yl)glycerol 3-phosphate. N-(5'-Phospho-D-1'-ribulosylformimino)-5-amino-1-(5''-phospho-D-ribosyl)-4-imidazolecarboxamide + L-Glutamine <=> D-erythro-1-(Imidazol-4-yl)glycerol 3-phosphate + 1-(5'-Phosphoribosyl)-5-amino-4-imidazolecarboxamide + L-Glutamate (R04558, EC 4.3.2.10). Catalysed by imidazole glycerol-phosphate synthase subunit HisF: hisF (KWG62_01765); imidazole glycerol-phosphate synthase subunit HisH: hisH (KWG62_01775).
Step 6: D-erythro-1-(Imidazol-4-yl)glycerol 3-phosphate => 3-(Imidazol-4-yl)-2-oxopropyl phosphate. D-erythro-1-(Imidazol-4-yl)glycerol 3-phosphate <=> 3-(Imidazol-4-yl)-2-oxopropyl phosphate + H2O (R03457, EC 4.2.1.19). Catalysed by imidazoleglycerol-phosphate dehydratase: hisB (KWG62_01780).
Step 7: 3-(Imidazol-4-yl)-2-oxopropyl phosphate <=> L-Histidinol phosphate. L-Histidinol phosphate + 2-Oxoglutarate <=> 3-(Imidazol-4-yl)-2-oxopropyl phosphate + L-Glutamate (R03243, EC 2.6.1.9). Catalysed by histidinol-phosphate aminotransferase: KWG62_01785.
Step 8: L-Histidinol phosphate => L-Histidinol. L-Histidinol phosphate + H2O <=> L-Histidinol + Orthophosphate (R03013, EC 3.1.3.15). Catalysed by histidinol-phosphatase (PHP family): KWG62_09445.
Step 9: L-Histidinol => L-Histidinal. L-Histidinol + NAD+ <=> L-Histidinal + NADH + H+ (R03012, EC 1.1.1.23). Catalysed by histidinol dehydrogenase: hisD (KWG62_01790).
Step 10: L-Histidinal => L-Histidine. L-Histidinal + H2O + NAD+ <=> L-Histidine + NADH + H+ (R01163, EC 1.1.1.23). Catalysed by histidinol dehydrogenase: hisD.

Further reactions
L-Glutamate + L-Cysteine => gamma-L-Glutamyl-L-cysteine. ATP + L-Glutamate + L-Cysteine <=> ADP + Orthophosphate + gamma-L-Glutamyl-L-cysteine (R00894, EC 6.3.2.2). Catalysed by glutamate---cysteine ligase: KWG62_13010.
Imidazole-4-acetaldehyde => Imidazole-4-acetate. Imidazole-4-acetaldehyde + NAD+ + H2O <=> Imidazole-4-acetate + NADH + H+ (R04065, EC 1.2.1.3). Catalysed by aldehyde dehydrogenase (NAD+): KWG62_05975.

Compounds on the reference map, across all species
L-Glutamate; 2-Oxoglutarate; L-Aspartate; 5-Phospho-alpha-D-ribose 1-diphosphate; L-Histidine; Carnosine; Histamine; N-Formimino-L-glutamate; Urocanate; L-Histidinol; N-Formyl-L-aspartate; N-Formyl-L-glutamate; L-Histidinol phosphate; N(pi)-Methyl-L-histidine; beta-Alanyl-N(pi)-methyl-L-histidine; 3-(Imidazol-4-yl)-2-oxopropyl phosphate; L-Histidinal; 1-(5-Phospho-D-ribosyl)-ATP; Phosphoribosyl-AMP; Imidazole-4-acetate; Imidazol-5-yl-pyruvate; N-Formimino-L-aspartate; 4-Imidazolone-5-propanoate; 1-(5-Phosphoribosyl)imidazole-4-acetate; D-erythro-1-(Imidazol-4-yl)glycerol 3-phosphate; 1-(5'-Phosphoribosyl)-5-amino-4-imidazolecarboxamide; 5-(5-Phospho-D-ribosylaminoformimino)-1-(5-phosphoribosyl)-imidazole-4-carboxamide; N-(5'-Phospho-D-1'-ribulosylformimino)-5-amino-1-(5''-phospho-D-ribosyl)-4-imidazolecarboxamide; N-Methylhistamine; Imidazole-4-acetaldehyde; (1-Ribosylimidazole)-4-acetate; 4-Imidazolone-5-acetate; 4-(beta-Acetylaminoethyl)imidazole; Hydantoin-5-propionate; Imidazole lactate; Ergothioneine; Thiourocanic acid; 4-Oxoglutaramate; Hercynine; Methylimidazole acetaldehyde; Methylimidazoleacetic acid; N-Carbamyl-L-glutamate; Isoglutamine; Formylisoglutamine; Dihydrourocanate; S-(Hercyn-2-yl)-L-cysteine S-oxide; gamma-L-Glutamyl-S-(hercyn-2-yl)-L-cysteine S-oxide

Modules complete in this genome
Histidine biosynthesis, PRPP => histidine (M00026)

Related pathways
Pentose phosphate pathway; Purine metabolism; Alanine, aspartate and glutamate metabolism
